Solute transport > carrier-mediated transport > MPC pyruvate carrier complex > component MPC2
Vanilla planifolia, MapMan bin assignment (PLAZA 5.0)

Identifier: 24.2.22.2
Parent bin: Solute transport > carrier-mediated transport > MPC pyruvate carrier complex

Genes assigned to this bin (1):
- HPP92_024565
